Edwardsiella ictaluri Ei-69
===========================

Carbohydrate-active enzymes of this genome, by CAZy family (locus or protein name [GenBank protein]).
Taxonomy ID: 67780
Lineage: cellular organisms; Bacteria; Pseudomonadati; Pseudomonadota; Gammaproteobacteria; Enterobacterales; Hafniaceae; Edwardsiella
Glycoside Hydrolases (GH) in 27 proteins; GlycosylTransferases (GT) in 22 proteins; Polysaccharide Lyases (PL) in 2 proteins; Carbohydrate Esterases (CE) in 3 proteins; Carbohydrate-Binding Modules (CBM) in 6 proteins

GH2 (1): AAGU37_15385 (UidA) [XHQ78711.1]
GH3 (2): AAGU37_11960 (BglX) [XHQ78149.1]; AAGU37_08230 (NagZ) [XHQ80504.1]
GH4 (2): AAGU37_08100 [XHQ80482.1]; AAGU37_15340 [XHQ78705.1]
GH8 (1): AAGU37_16935 (BcsZ) [XHQ78982.1]
GH13 (1): AAGU37_09650 [XHQ77762.1]
GH18+GH18 (1): AAGU37_09785 [XHQ77781.1]
GH20 (1): AAGU37_13110 [XHQ80769.1]
GH23 (5): AAGU37_03015 (SltY) [XHQ80643.1]; AAGU37_01250 (MltC) [XHQ79323.1]; AAGU37_07950 [XHQ80458.1]; AAGU37_13350 [XHQ78376.1]; AAGU37_04235 (MltF) [XHQ79842.1]
GH23+CBM50+CBM50 (1): AAGU37_14295 (MltD) [XHQ78537.1]
GH73 (1): AAGU37_06170 (FlgJ) [XHQ80160.1]
GH77 (1): AAGU37_16545 (MalQ) [XHQ78918.1]
GH103 (1): AAGU37_12645 (MltB) [XHQ78271.1]
GH105 (1): AAGU37_12545 [XHQ78251.1]
GH108 (2): AAGU37_09100 [XHQ77669.1]; AAGU37_10210 [XHQ77842.1]
GH154 (1): AAGU37_12560 [XHQ78254.1]
GH186 (1): AAGU37_05760 [XHQ80096.1]
GHnc (1): AAGU37_02665 [XHQ79571.1]
GT2 (2): AAGU37_00255 [XHQ79167.1]; AAGU37_06450 (ArnC) [XHQ80206.1]
GT4 (4): AAGU37_05930 [XHQ80126.1]; AAGU37_00285 (fragment) [XHQ79173.1]; AAGU37_00270 [XHQ79170.1]; AAGU37_00290 [XHQ79174.1]
GT5 (1): AAGU37_16570 (GlgA) [XHQ78923.1]
GT9 (3): AAGU37_00275 (RfaQ) [XHQ79171.1]; AAGU37_00300 (RfaC) [XHQ79176.1]; AAGU37_00305 (RfaF) [XHQ79177.1]
GT19 (1): AAGU37_04080 (LpxB) [XHQ79817.1]
GT25 (2): AAGU37_05925 [XHQ80125.1]; AAGU37_11455 [XHQ78057.1]
GT30 (1): AAGU37_00260 (WaaA) [XHQ79168.1]
GT35 (1): AAGU37_16575 (GlgP) [XHQ80806.1]
GT51 (3): AAGU37_02960 (MtgA) [XHQ79623.1]; AAGU37_03820 (MrcB) [XHQ79770.1]; AAGU37_16350 (MrcA) [XHQ78884.1]
GT52 (1): AAGU37_05960 [XHQ80132.1]
GT83 (1): AAGU37_06465 (ArnT) [XHQ80209.1]
GT119 (1): AAGU37_03525 (FtsW) [XHQ80648.1]
GT121 (1): AAGU37_00295 [XHQ79175.1]
PL8 (2): AAGU37_14745 [XHQ78606.1]; AAGU37_14750 [XHQ78607.1]
CE9 (2): AAGU37_12540 (NagA) [XHQ78250.1]; AAGU37_13140 (NagA) [XHQ78343.1]
CE11 (1): AAGU37_03560 (LpxC) [XHQ79727.1]
CBM34+GH13 (1): AAGU37_04675 (MalZ) [XHQ80661.1]
CBM48+GH13 (2): AAGU37_16560 (GlgX) [XHQ78921.1]; AAGU37_16555 (GlgB) [XHQ78920.1]
CBM50 (1): AAGU37_07275 (MepM) [XHQ80338.1]
CBM50+CBM50 (1): AAGU37_01620 (AmiB) [XHQ80631.1]